Target: DYNC2H1
Organism: Homo sapiens
Evidence: text mining, prediction, high-throughput screens or automatic expansion of pathway diagrams; not curated as such by hand
Identifier: Q8NCM8
Protein name: Cytoplasmic dynein 2 heavy chain 1

Text-mined or predicted regulation:
1. Transcription factors without a cited paper, each regulates transcription of DYNC2H1: ARNT [ARACNe-GTEx, ReMap, DoRothEA confidence C]; CEBPA [JASPAR, PAZAR, DoRothEA confidence C]; CTCF, EGR1, ETS1, HNF4A, RUNX1, STAT1, TAL1, TFAP2C, TP53 [PAZAR, DoRothEA confidence D]; DUX4, FOXA2, HIF1A, HMBOX1, HOXB13, MAFF, MAFK, NME2, PAX8, PBX3, SOX11, SOX2, TERF2, TP73, XBP1 [ReMap, DoRothEA confidence D]; E2F1, E2F2 [RegNetwork, TRED, DoRothEA confidence D]; ESR1 [ENCODE-proximal, PAZAR, DoRothEA confidence D]; FOXA1, GATA2 [PAZAR, ReMap, DoRothEA confidence B]; SRF [ENCODE-proximal]